238.47 (emmamglass/ProbioticsAndWomensHealth): Fructose and mannose metabolism
Organism: Elizabethkingia meningoseptica
10 reactions and 16 genes.
The model file names no subsystems; reactions are grouped by the subsystem or pathway that their identifiers have in BiGG, VMH, KEGG or MetaCyc, so a group may be only a fragment of its pathway.
Identifiers like sof:NCTC11214_00914 are KEGG genes, often of other species, which seem to stand in for this genome's matching genes.

- L-Fucose + NAD ⇌ L-Fucono-1,5-lactone + NADH + H+ in the cytosol. L-fucose:NAD+ 1-oxidoreductase (EC 1.1.1.122), encoded by sof:NCTC11214_00914 or bri:FDF13_08190 or emg:BBD33_05555.
- D-Mannitol + NAD ⇌ NADH + H+ + D-Fructose in the cytosol. D-Mannitol:NAD+ 2-oxidoreductase (EC 1.1.1.11, 1.1.1.124, 1.1.1.138), encoded by emg:BBD33_02405.
- ATP + D-Fructose ⇌ ADP + H+ + 6-O-phosphonato-beta-D-fructofuranose in the cytosol. ATP:D-fructose 6-phosphotransferase (EC 2.7.1.1, 2.7.1.4), encoded by emg:BBD33_02420.
- D-mannose-6-phosphate ⇌ 6-O-phosphonato-beta-D-fructofuranose in the cytosol. D-mannose-6-phosphate aldose-ketose-isomerase (EC 5.3.1.8), encoded by sgp:SpiGrapes_1595 or emg:BBD33_01260.
- Levan + H2O ⇌ D-Fructose in the cytosol. beta-D-Fructan fructohydrolase (EC 3.2.1.80), encoded by marf:CJ739_2575.
- D-Mannose1-phosphate + GTP → PPi + GDP-mannose in the cytosol. Mannose-1-Phosphate Guanylyltransferase (EC 2.7.7.13), encoded by emg:BBD33_02715 or wvi:Weevi_1896 or ful:C4N20_04100.
- GDP-mannose → GDP-4-dehydro-D-rhamnose + H2O in the cytosol. GDP-D-mannose 4,6-dehydratase (EC 4.2.1.47), encoded by hty:BN2458_PEG0800.
- D-Mannose1-phosphate ⇌ D-mannose-6-phosphate in the cytosol. D-Mannose 6-phosphate 1,6-phosphomutase (EC 5.4.2.8), encoded by emg:BBD33_03340.
- D-Allose 6-phosphate ⇌ Allulose 6-phosphate in the cytosol. D-Allose-6-Phosphate Aldose-Ketose-Isomerase (EC 5.3.1.-), encoded by pcay:FRD00_24375 or emg:BBD33_03505.
- D-fructose-1-phosphate ⇌ Glycerone-phosphate + D-Glyceraldehyde in the cytosol. D-Fructose 1-phosphate D-glyceraldehyde-3-phosphate-lyase (EC 4.1.2.13), encoded by emg:BBD33_03950.